Organism: Bacteroides faecalis. Proteins placed by automatic annotation (unreviewed entries).

Member: beta-ketoacyl-[acyl-carrier-protein] synthase III (EC 2.3.1.180). Genes: fabH2 (KGMB02408_15700, A0A401LSU3), fabH1 (KGMB02408_21580, A0A401LUU1)
  malonyl-[ACP] + acetyl-CoA + H(+) = 3-oxobutanoyl-[ACP] + CO2 + CoA [RHEA:12080]
Member: 3-oxoacyl-[acyl-carrier-protein] reductase (EC 1.1.1.100). Genes: KGMB02408_23390 (A0A401LV55)
  a (3R)-hydroxyacyl-[ACP] + NADP(+) = a 3-oxoacyl-[ACP] + NADPH + H(+) [RHEA:17397]
Member: beta-ketoacyl-[acyl-carrier-protein] synthase I (EC 2.3.1.41); beta-ketoacyl-[acyl-carrier-protein] synthase II (EC 2.3.1.179). Genes: KGMB02408_01000 (A0A401LNL7)
  a fatty acyl-[ACP] + malonyl-[ACP] + H(+) = a 3-oxoacyl-[ACP] + holo-[ACP] + CO2 [RHEA:22836]
  (9Z)-hexadecenoyl-[ACP] + malonyl-[ACP] + H(+) = 3-oxo-(11Z)-octadecenoyl-[ACP] + holo-[ACP] + CO2 [RHEA:55040]
Other members. Genes: acpP (KGMB02408_00990, A0A401LNR8), KGMB02408_44450 (A0A401M0Y7)

Pathway: fatty acid biosynthesis (lipid metabolism) in Bacteroides faecalis.
